Glutathione metabolism - Methyloraptor flagellatus
KEGG pathway mflg00480
Organism: Methyloraptor flagellatus (Prokaryotes > Bacteria > Alphaproteobacteria > Methyloraptor)
Derived from the reference map by orthology, which does not show that the pathway is active here.
Only part of this genome's gene assignments is listed here.
Class: Metabolism > Metabolism of other amino acids

[Reactions]
* NADPH + Glutathione disulfide => NADP+ + Glutathione. 2 Glutathione + NADP+ <=> Glutathione disulfide + NADPH + H+ (R00115, EC 1.8.1.7). Catalysed by glutathione reductase (NADPH): gor (ABS361_11695).
* Glutathione => Cys-Gly + L-Glutamate. Glutathione + H2O <=> Cys-Gly + L-Glutamate (R00494, EC 3.4.19.13). Catalysed by gamma-glutamyltranspeptidase / glutathione hydrolase: ggt (ABS361_18195), ggt (ABS361_19335).
* Cys-Gly => Glycine + L-Cysteine. Cys-Gly + H2O <=> L-Cysteine + Glycine (R00899, EC 3.4.11.2). Catalysed by aminopeptidase N: pepN (ABS361_12075).
* Glutathione + L-Amino acid => (5-L-Glutamyl)-L-amino acid + Cys-Gly. Glutathione + L-Amino acid <=> Cys-Gly + (5-L-Glutamyl)-L-amino acid (R01262, EC 2.3.2.2). Catalysed by gamma-glutamyltranspeptidase / glutathione hydrolase: ggt.
* R-S-Glutathione => R-S-Cysteinylglycine + L-Glutamate. R-S-Glutathione + H2O <=> R-S-Cysteinylglycine + L-Glutamate (R03916, EC 2.3.2.2). Catalysed by gamma-glutamyltranspeptidase / glutathione hydrolase: ggt.
* R-S-Cysteinylglycine => S-Substituted L-cysteine + Glycine. R-S-Cysteinylglycine + H2O <=> S-Substituted L-cysteine + Glycine (R04951, EC 3.4.11.2). Catalysed by aminopeptidase N: pepN.
* NADP+ => NADPH. Isocitrate + NADP+ <=> 2-Oxoglutarate + CO2 + NADPH + H+ (R00267, EC 1.1.1.42). Catalysed by isocitrate dehydrogenase: ABS361_03760.
* NADP+ => NADPH. beta-D-Glucose 6-phosphate + NADP+ <=> D-Glucono-1,5-lactone 6-phosphate + NADPH + H+ (R02736, EC 1.1.1.363, 1.1.1.49). Catalysed by glucose-6-phosphate 1-dehydrogenase: zwf (ABS361_14725).
* L-Ornithine => Putrescine. L-Ornithine <=> Putrescine + CO2 (R00670, EC 4.1.1.17). Catalysed by ornithine decarboxylase: ABS361_21835.
